ADORA2A
Organism: Homo sapiens
Evidence: text mining, prediction, high-throughput screens or automatic expansion of pathway diagrams; not curated as such by hand
Identifier: P29274
Protein name: Adenosine receptor A2a

Text-mined or predicted regulation:
- CXXC1 (CXXC-type zinc finger protein 1) induces transcription of ADORA2A [ExTRI; PMID 20002525]
- Transcription factors without a cited paper, each regulates transcription of ADORA2A: BCL6, BHLHE22, LYL1, MAF, MBD2, MYB, TCF3, TERF1, TERF2, TWIST1 [ReMap, DoRothEA confidence D]; CTCF [PAZAR, DoRothEA confidence D]; ETS1 [PAZAR, ReMap, DoRothEA confidence B]; TCF12 [ENCODE-proximal]; TFAP2C [HOCOMOCO, PAZAR, DoRothEA confidence C]